Cutin biosynthesis in Selaginella moellendorffii

Organism: Selaginella moellendorffii. PlantSEED functional roles with their genes and reactions; genes were assigned by protein similarity to curated Arabidopsis enzymes.

Glycerol-3-phosphate 2-O-acyltransferase (EC 2.3.1.198)
  genes: 405228, 405007, 233008, 90219, 63752, 80614, 80075, 164779, 170163, 118155
  Glycerol-3-phosphate + ACYL-COA <=> CoA + 2-Acyl-sn-glycerol-3-phosphates
Long-chain fatty acid omega-hydroxylase of sporopollenin biosynthesis (EC 1.14.13.-)
  genes: 5479, 151517, 405166, 111270, 418431, 80855, 113847, 80659, 113735, 432651
  2 NADPH + O2 + Fatty-Acids <=> H2O + 2 NADP + OMEGA-HYDROXY-FATTY-ACID

Class: Lipids

MetaCyc pathways covered: cutin biosynthesis